MapMan bin: Multi-process regulation > phosphatidylinositol and inositol phosphate system > degradation > SAC phosphoinositide phosphatase activities
Species: Trifolium pratense
Database: MapMan bin assignment (PLAZA 5.0)
Identifier: 27.5.2.7
Parent bin: Multi-process regulation > phosphatidylinositol and inositol phosphate system > degradation
Child terms with annotated genes: Multi-process regulation > phosphatidylinositol and inositol phosphate system > degradation > SAC phosphoinositide phosphatase activities > SAC-group-I phosphoinositide 3,5-phosphatase (3); Multi-process regulation > phosphatidylinositol and inositol phosphate system > degradation > SAC phosphoinositide phosphatase activities > SAC-group-II  phosphoinositide 3-/4-phosphatase (3)

Multi-process regulation > phosphatidylinositol and inositol phosphate system > degradation > SAC phosphoinositide phosphatase activities > SAC-group-I phosphoinositide 3,5-phosphatase (3):
- TPR.G12668
- TPR.G16672
- TPR.G34169

Multi-process regulation > phosphatidylinositol and inositol phosphate system > degradation > SAC phosphoinositide phosphatase activities > SAC-group-II  phosphoinositide 3-/4-phosphatase (3):
TPR.G8380 TPR.G8424 TPR.G8373
